Pathway: RNA degradation - Candidatus Odyssella acanthamoebae
KEGG pathway paca03018
Organism: Candidatus Odyssella acanthamoebae (Prokaryotes > Bacteria > Alphaproteobacteria > Odyssella)
Projected from a reference pathway through KEGG orthologs, so not all of it need apply to this organism.
Class: Genetic Information Processing > Folding, sorting and degradation

The correct processing, quality control and turnover of cellular RNA molecules are critical to many aspects in the expression of genetic information. In eukaryotes, two major pathways of mRNA decay exist and both pathways are initiated by poly(A) shortening of the mRNA. In the 5' to 3' pathway, this is followed by decapping which then permits the 5' to 3' exonucleolytic degradation of transcripts. In the 3' to 5' pathway, the exosome, a large multisubunit complex, plays a key role. The exosome exists in archaeal cells, too. In bacteria, endoribonuclease E, a key enzyme involved in RNA decay and processing, organizes a protein complex called degradosome. RNase E or R interacts with the phosphate-dependent exoribonuclease polynucleotide phosphorylase, DEAD-box helicases, and additional factors in the RNA-degrading complex.

## Genes
* ID47_03200: hypothetical protein [K08311; EC 3.6.1.-]
* eno (ID47_06285): enolase [K01689; EC 4.2.1.11]
* ID47_10445: transcription termination factor Rho [K03628]
* ID47_02780: RNA-metabolising metallo-beta-lactamase [K12574; EC 3.1.-.-]
* dnaK (ID47_04650): molecular chaperone DnaK [K04043]
* groEL (ID47_06795): molecular chaperone GroEL [K04077; EC 5.6.1.7]
* ID47_00055: RNA-binding protein Hfq [K03666]
